Ligand: GNRH1
Organism: Equus caballus

Receptors in cell-cell communication lists:
- GNRHR (Gonadotropin-releasing hormone receptor): listed by ConnectomeDB2025; inferred from the human pair; PMID 17452338